Predicted complex CEP57L1-GOLGA3-ODF2L-TSNAX
Organism: Homo sapiens
Complex Portal accession: CPX-21500

Components:
GOLGA3 (Golgin subfamily A member 3, UniProt Q08378)
CEP57L1 (Centrosomal protein CEP57L1, UniProt Q8IYX8)
TSNAX (RNA endonuclease TRAX, UniProt Q99598)
ODF2L (Protein BCAP, UniProt Q9ULJ1)

hu.MAP: huMAP3_12131.1
Evidence: machine learning method evidence used in automatic assertion (ECO:0008004)